Polypeptide chain elongation in Moritella marina ATCC 15381

Class: Protein biosynthesis. Proteins placed by automatic annotation (unreviewed entries).

Other members. Genes: efp (FR932_15785, A0A5J6WQI4)
